EMBL GEMs Formosa haliotis LMG 28520: Transport, Outer Membrane
Organism: Formosa haliotis LMG 28520
18 reactions and 8 genes.
The model file names no subsystems; reactions are grouped by the subsystem or pathway that their identifiers have in BiGG, VMH, KEGG or MetaCyc, so a group may be only a fragment of its pathway.

- 3-Oxoadipate [extracellular space] ⇌ 3-Oxoadipate [periplasm]. 3OXOADPt LPAREN ex RPAREN, no gene assigned.
- 4-Hydroxybenzaldehyde [extracellular space] ⇌ 4-Hydroxybenzaldehyde [periplasm]. 4-hydroxybenzaldehyde transport via diffusion (extracellular to periplasm), encoded by WP_066218377.1 or WP_083191790.1.
- Arsenate [extracellular space] ⇌ Arsenate [periplasm]. Arsenate transporter (extracellular to periplasm), encoded by WP_066218377.1 or WP_083191790.1.
- Butanol [extracellular space] ⇌ Butanol [periplasm]. Butanol transport via diffusion (extracellular to periplasm), encoded by WP_066218377.1 or WP_083191790.1.
- Choline sulfate [extracellular space] ⇌ Choline sulfate [periplasm]. CHOLS LPAREN ex RPAREN, encoded by WP_066223945.1.
- Guanine [extracellular space] ⇌ Guanine [periplasm]. Guanine transport via diffusion (extracellular to periplasm), encoded by WP_066218377.1 or WP_083191790.1.
- Bicarbonate [extracellular space] ⇌ Bicarbonate [periplasm]. Bicarbonate transport via diffusion (extracellular to periplasm), no gene assigned.
- 4-Hydroxyphenylacetate [extracellular space] ⇌ 4-Hydroxyphenylacetate [periplasm]. 4-hydroxyphenylacetate transport via diffusion (extracellular to periplasm), encoded by WP_083191627.1.
- Isobutyrate [extracellular space] ⇌ Isobutyrate [periplasm]. Isobutyrate transport via diffusion (extracellular to periplasm), encoded by WP_066218377.1 or WP_083191790.1.
- KDO(2)-lipid IV(A) [periplasm] → KDO(2)-lipid IV(A) [extracellular space]. KDO(2)-lipid IV A transport via vector (periplasm to extracellular), no gene assigned.
- Oxalate [extracellular space] ⇌ Oxalate [periplasm]. Oxalate:Formate antiporter (extracellular to periplasm), encoded by WP_066218377.1 or WP_083191790.1.
- Protoheme [periplasm] → Protoheme [extracellular space]. Protoheme transport irreversible out via diffusion (periplasm to extracellular), no gene assigned.
- H+ [periplasm] + Salmochelin-S4-Fe-III [extracellular space] → H+ [cytosol] + Salmochelin-S4-Fe-III [periplasm]. Salmochelin S4 Fe III transport via ton system extracellular, no gene assigned.
- Toluene [extracellular space] ⇌ Toluene [periplasm]. Toluene  outer membrane porin transport, encoded by WP_066218377.1 or WP_083191790.1.
- Novobiocin [extracellular space] ⇌ Novobiocin [periplasm]. Novobiocin transport via diffusion (extracellular to periplasm), spontaneous (no gene).
- H+ [periplasm] + Novobiocin [periplasm] → H+ [cytosol] + Novobiocin [extracellular space]. Novobiocin transport via TolC system, encoded by (WP_066217842.1 and WP_066217843.1 and WP_066218280.1) or (WP_066217842.1 and WP_066218280.1 and WP_066222175.1).
- Rifampin [extracellular space] ⇌ Rifampin [periplasm]. Rifampin transport via diffusion (extracellular to periplasm), spontaneous (no gene).
- H+ [periplasm] + Rifampin [periplasm] → H+ [cytosol] + Rifampin [extracellular space]. Rifampin transport via TolC system, encoded by (WP_066217842.1 and WP_066217843.1 and WP_066218280.1) or (WP_066217842.1 and WP_066218280.1 and WP_066222175.1).